Organism: Chitinibacter bivalviorum. Proteins placed by automatic annotation (unreviewed entries).

Member: enoyl-[acyl-carrier-protein] reductase (NADH) (EC 1.3.1.9). Genes: fabI (HQ393_09555, A0A7H9BIC3), HQ393_16405 (A0A7H9BNT0)
  a 2,3-saturated acyl-[ACP] + NAD(+) = a (2E)-enoyl-[ACP] + NADH + H(+) [RHEA:10240]
Member: beta-ketoacyl-[acyl-carrier-protein] synthase III (EC 2.3.1.180). Genes: fabH (HQ393_09775, A0A7H9BNT4)
  malonyl-[ACP] + acetyl-CoA + H(+) = 3-oxobutanoyl-[ACP] + CO2 + CoA [RHEA:12080]
Member: 3-oxoacyl-[acyl-carrier-protein] reductase (EC 1.1.1.100). Genes: fabG (HQ393_09760, A0A7H9BIG2), fabG (HQ393_07525, A0A7H9BIK5)
  a (3R)-hydroxyacyl-[ACP] + NADP(+) = a 3-oxoacyl-[ACP] + NADPH + H(+) [RHEA:17397]
Member: beta-ketoacyl-[acyl-carrier-protein] synthase I (EC 2.3.1.41); beta-ketoacyl-[acyl-carrier-protein] synthase II (EC 2.3.1.179). Genes: fabF (HQ393_09750, A0A7H9BJT3)
  a fatty acyl-[ACP] + malonyl-[ACP] + H(+) = a 3-oxoacyl-[ACP] + holo-[ACP] + CO2 [RHEA:22836]
  (9Z)-hexadecenoyl-[ACP] + malonyl-[ACP] + H(+) = 3-oxo-(11Z)-octadecenoyl-[ACP] + holo-[ACP] + CO2 [RHEA:55040]
Other members. Genes: HQ393_01875 (A0A7H9BGM3), acpP (HQ393_09755, A0A7H9BJ60)

Pathway: fatty acid biosynthesis (lipid metabolism) in Chitinibacter bivalviorum.
